Pentose phosphate pathway in Burkholderia lata

Class: Carbohydrate degradation. Proteins placed by automatic annotation (unreviewed entries).

Sub-pathway: D-ribulose 5-phosphate from D-glucose 6-phosphate (oxidative stage)
Step 1 of 3: glucose-6-phosphate dehydrogenase (NADP(+)) (EC 1.1.1.49); glucose-6-phosphate dehydrogenase [NAD(P)(+)] (EC 1.1.1.363). Genes: zwf (Bcep18194_B0242, Q39B03), zwf (Bcep18194_A4070, Q39IP9)
  D-glucose 6-phosphate + NADP(+) = 6-phospho-D-glucono-1,5-lactone + NADPH + H(+) [RHEA:15841]
Step 2 of 3: 6-phosphogluconolactonase (EC 3.1.1.31). Genes: pgl (Bcep18194_A4069, Q39IQ0)
  6-phospho-D-glucono-1,5-lactone + H2O = 6-phospho-D-gluconate + H(+) [RHEA:12556]
Step 3 of 3: phosphogluconate dehydrogenase (NADP(+)-dependent, decarboxylating) (EC 1.1.1.44). Genes: Bcep18194_B2181 (Q393S4)
  6-phospho-D-gluconate + NADP(+) = D-ribulose 5-phosphate + CO2 + NADPH [RHEA:10116]
